# Chlorocyclohexane and chlorobenzene degradation - Paenibacillus lutimineralis
KEGG pathway plut00361
Organism: Paenibacillus lutimineralis (Prokaryotes > Bacteria > Bacilli > Paenibacillus)
Genes are placed on KEGG's reference pathway by orthology. The organism may not use every step.
Class: Metabolism > Xenobiotics biodegradation and metabolism

Reactions
- Chloroacetic acid => Glycolate. Chloroacetic acid + H2O <=> Glycolate + Hydrochloric acid (R05287, EC 3.8.1.2). Catalysed by 2-haloacid dehalogenase: EI981_16280, EI981_18380.
- 4-Chlorocatechol => 5-Chloro-2-hydroxymuconic semialdehyde. 4-Chlorocatechol + Oxygen <=> 5-Chloro-2-hydroxymuconic semialdehyde (R05406, EC 1.13.11.2). Catalysed by catechol 2,3-dioxygenase: EI981_11810.
